coenzyme A biosynthesis I (prokaryotic) in Paragemmobacter aquarius
Subsystem of Gemmobacter-aquarius (paromita98/RECONSTRUCTION-OF-GENOME-SCALE-METABOLIC-MODEL), a genome-scale metabolic model of Paragemmobacter aquarius. It holds 5 reactions and 1 gene.

reaction | equation | compartment | EC | gene rule | PMID
(R)-4'-Phosphopantothenate:L-cysteine ligase | CTP + L-Cysteine + 4-phosphopantothenate -> PPi + 2 H+ + CMP + (R)-4'-Phosphopantothenoyl-L-cysteine | cytosol | 6.3.2.5 | NZ_CP028918_1_3260851_3262029 | -
N-[(R)-4'-Phosphopantothenoyl]-L-cysteine carboxy-lyase | H+ + (R)-4'-Phosphopantothenoyl-L-cysteine -> CO2 + Phosphopantetheine | cytosol | 4.1.1.36 | NZ_CP028918_1_3260851_3262029 | -
ATP:pantetheine-4'-phosphate adenylyltransferase | ATP + Phosphopantetheine <-> PPi + Dephospho-CoA | cytosol | 2.7.7.3 | - | -
ATP:dephospho-CoA 3'-phosphotransferase | ATP + Dephospho-CoA -> H+ + ADP + CoA | cytosol | 2.7.1.24 | - | -
(R)-4'-Phosphopantothenate:L-cysteine ligase | ATP + L-Cysteine + 4-phosphopantothenate -> PPi + 2 H+ + AMP + (R)-4'-Phosphopantothenoyl-L-cysteine | cytosol | 6.3.2.5 | NZ_CP028918_1_3260851_3262029 | -